Organism: Triticum aestivum
Source: MapMan bin assignment (PLAZA 5.0)

Genes assigned to this bin (335):
LOC123038883, LOC123038884, LOC123039084, LOC123039791, LOC123040235, LOC123040236, LOC123040342, LOC123040343, LOC123040365, LOC123040366, LOC123041538, LOC123041639, LOC123042327, LOC123042628, LOC123043637, LOC123043640, LOC123043821, LOC123044031, LOC123044208, LOC123045226, LOC123045759, LOC123045760, LOC123045903, LOC123045993, LOC123046026,
LOC123046027, LOC123046029, LOC123046030, LOC123046464, LOC123047657, LOC123048093, LOC123048383, LOC123048384, LOC123048385, LOC123048386, LOC123048389, LOC123048448, LOC123048494, LOC123048809, LOC123049519, LOC123049605, LOC123049615, LOC123049850, LOC123050430, LOC123050904, LOC123051261, LOC123051512, LOC123051515, LOC123051687, LOC123051908,
LOC123052086, LOC123052852, LOC123053062, LOC123053063, LOC123053766, LOC123053862, LOC123053904, LOC123053905, LOC123053906, LOC123054819, LOC123055087, LOC123057981, LOC123058727, LOC123058739, LOC123058749, LOC123058761, LOC123058773, LOC123058789, LOC123059111, LOC123059112, LOC123059928, LOC123060892, LOC123061501, LOC123061628, LOC123061954,
LOC123062591, LOC123062689, LOC123062902, LOC123062903, LOC123063216, LOC123063241, LOC123065013, LOC123065979, LOC123066263, LOC123066304, LOC123067271, LOC123068371, LOC123068482, LOC123069513, LOC123070142, LOC123070247, LOC123070649, LOC123071407, LOC123071408, LOC123071766, LOC123072149, LOC123074978, LOC123075020, LOC123075021, LOC123075345,
LOC123075349, LOC123076917, LOC123078014, LOC123078578, LOC123078694, LOC123079063, LOC123079749, LOC123080088, LOC123080089, LOC123080397, LOC123080430, LOC123080963, LOC123082153, LOC123082603, LOC123082604, LOC123082723, LOC123084388, LOC123084481, LOC123084525, LOC123084580, LOC123084607, LOC123085292, LOC123085414, LOC123085416, LOC123086311,
LOC123089605, LOC123091748, LOC123092622, LOC123092624, LOC123092748, LOC123093424, LOC123093522, LOC123093541, LOC123094590, LOC123096732, LOC123097932, LOC123097933, LOC123098045, LOC123098207, LOC123098590, LOC123098702, LOC123098774, LOC123099678, LOC123100009, LOC123101225, LOC123103702, LOC123103751, LOC123104138, LOC123104178, LOC123106411,
LOC123107030, LOC123108583, LOC123110224, LOC123111911, LOC123111914, LOC123111968, LOC123112418, LOC123116601, LOC123116700, LOC123117666, LOC123117713, LOC123117714, LOC123117823, LOC123121468, LOC123121469, LOC123121536, LOC123121890, LOC123121936, LOC123122235, LOC123122396, LOC123124202, LOC123126125, LOC123126150, LOC123126218, LOC123126219,
LOC123127662, LOC123128182, LOC123128840, LOC123131242, LOC123135779, LOC123135793, LOC123136851, LOC123137421, LOC123138001, LOC123139303, LOC123139305, LOC123139308, LOC123141290, LOC123144538, LOC123144771, LOC123145283, LOC123145438, LOC123145988, LOC123145989, LOC123145991, LOC123146185, LOC123146947, LOC123147928, LOC123148226, LOC123148444,
LOC123149877, LOC123150302, LOC123150989, LOC123151518, LOC123151640, LOC123151641, LOC123151649, LOC123151651, LOC123151770, LOC123151873, LOC123151918, LOC123151920, LOC123153042, LOC123154502, LOC123154697, LOC123156059, LOC123157666, LOC123157727, LOC123157946, LOC123159831, LOC123160014, LOC123160322, LOC123160325, LOC123160531, LOC123160810,
LOC123161062, LOC123161065, LOC123161192, LOC123161252, LOC123161890, LOC123162074, LOC123162596, LOC123162659, LOC123163798, LOC123164406, LOC123165440, LOC123166878, LOC123166970, LOC123167086, LOC123167340, LOC123167432, LOC123168236, LOC123168295, LOC123168703, LOC123168838, LOC123169243, LOC123169320, LOC123169616, LOC123169813, LOC123170970,
LOC123172482, LOC123172934, LOC123176273, LOC123177647, LOC123178742, LOC123181191, LOC123181990, LOC123182231, LOC123182232, LOC123182234, LOC123182235, LOC123182237, LOC123182331, LOC123182352, LOC123182957, LOC123183134, LOC123183188, LOC123183295, LOC123184415, LOC123184416, LOC123184417, LOC123184418, LOC123184478, LOC123184509, LOC123184816,
LOC123184818, LOC123185526, LOC123185619, LOC123185713, LOC123185719, LOC123185720, LOC123186876, LOC123187220, LOC123187221, LOC123187432, LOC123187436, LOC123187942, LOC123188973, LOC123188974, LOC123189533, LOC123189658, LOC123189737, LOC123189796, LOC123189797, LOC123189798, LOC123189799, LOC123190200, LOC123190665, LOC123190939, LOC123191783,
TraesCS1A03G0712700, TraesCS1A03G1033200, TraesCS1B03G1223600, TraesCS1D03G0676300, TraesCS1D03G0927800, TraesCS2A03G0013100, TraesCS2A03G0589400, TraesCS2A03G0782200, TraesCS2A03G1200700, TraesCS2B03G0017500, TraesCS2B03G0868300, TraesCS2B03G0868400, TraesCS2B03G0993600, TraesCS2B03G0994200, TraesCS2B03G1369800, TraesCS2B03G1375700, TraesCS2D03G0721200, TraesCS2D03G0772600, TraesCS2D03G0772700, TraesCS2D03G0842800, TraesCS2D03G1156000, TraesCS3A03G0885400, TraesCS3A03G1237000, TraesCS3B03G1199000, TraesCS4A03G0851800,
TraesCS4B03G0997200, TraesCS4D03G0815100, TraesCS5A03G0800500, TraesCS5B03G0773600, TraesCS5D03G0702100, TraesCS7A03G0864300, TraesCS7A03G0865700, TraesCS7B03G0071300, TraesCS7D03G0870700, TraesCS7D03G0871900

MapMan bin: Enzyme classification > EC_1 oxidoreductases > EC_1.1 oxidoreductase acting on CH-OH group of donor
Identifier: 50.1.1
Parent bin: Enzyme classification > EC_1 oxidoreductases
